Organism: Utricularia gibba
Source: MapMan bin assignment (PLAZA 5.0)

Genes assigned to this bin (2):
- unitig_32.g10646
- unitig_32.g11879

MapMan bin: Nutrient uptake > metal homeostasis > iron > regulation > bHLH-IVa-class iron homeostasis regulator
Identifier: 25.4.2.1.7
Parent bin: Nutrient uptake > metal homeostasis > iron > regulation
